Pathway: Vascular smooth muscle contraction - Oxyura jamaicensis (ruddy duck)
KEGG pathway oja04270
Organism: Oxyura jamaicensis (ruddy duck) (Eukaryotes > Animals > Birds > Anseriformes)
The steps and any description are KEGG's general ones. This genome's genes are matched to them by orthology.
Only part of this genome's gene assignments is listed here.
Class: Organismal Systems > Circulatory system

## Interactions and regulation (reference wiring, genes placed by orthology)
- Key: -> activation, -| inhibition, => induced expression, =| repressed expression, --- binding, -+- dissociation, ..> indirect effect, -/- lost interaction, ... state change.
- Calcium cation -> CALM2 group (CALM2, CALM1, CALML4, 118159632 [CALM])
- CALM2 group -> MYLK4/MYLK/MYLK3
- MYLK4/MYLK/MYLK3 -> MYL9 (phosphorylation)
- L-Noradrenaline -> ADRA1A/ADRA1B/ADRA1D
- ADRA1A/ADRA1B/ADRA1D -> 118156017 [GNAQ]/118179114 [GNA11]; GNA13
- 118156017 [GNAQ]/118179114 [GNA11] -> PLA2G6/118168529 [PLA2G4]; PLCB4/PLCB1/PLCB2
- PLA2G6/118168529 [PLA2G4] -> Arachidonate
- PLCB4/PLCB1/PLCB2 -> D-myo-Inositol 1,4,5-trisphosphate; Diacylglycerol
- D-myo-Inositol 1,4,5-trisphosphate -> ITPR1/ITPR2
- Diacylglycerol -> PRKCA group (PRKCA, PRKCB, PRKCD, PRKCE, PRKCQ)
- PRKCA group -> BRAF/RAF1
- BRAF/RAF1 -> MAP2K1/MAP2K2 (phosphorylation)
- MAP2K1/MAP2K2 -> MAPK1 (phosphorylation)
- MAPK1 -> CALD1 (phosphorylation)
- GNA13 -> AVPR1A/AVPR1B; ARHGEF12
- AVPR1A/AVPR1B -> 118156017 [GNAQ]/118179114 [GNA11]
- ARHGEF12 -> RHOA
- RHOA -> ROCK1/ROCK2
- ROCK1/ROCK2 -| PPP1CA group (PPP1CA, PPP1CB, PPP1CC, PPP1R12A, PPP1R12B)
- PPP1CA group -| MYL9 (dephosphorylation)
- 20-HETE -| KCNMA1/KCNMB2
- 118165842 [AVP] -> AVPR1A/AVPR1B
- Adenosine -> ADORA2A/ADORA2B
- ADORA2A/ADORA2B -> GNAS
- GNAS -> ADCY1 group (ADCY1, ADCY2, ADCY3, ADCY5, ADCY7, ADCY8, ADCY9)
- ADCY1 group -> 3',5'-Cyclic AMP
- 3',5'-Cyclic AMP -> PRKACB
- PRKACB -> KCNMA1/KCNMB2
- PRKACB -| MYLK4/MYLK/MYLK3; ITPR1/ITPR2
- AGTR1 -> 118156017 [GNAQ]/118179114 [GNA11]; GNA13
- EDNRA -> 118156017 [GNAQ]/118179114 [GNA11]; GNA13
- 14,15-EET/11,12-EET/8,9-EET -> KCNMA1/KCNMB2
- Nitric oxide -> GUCY1A1 group (GUCY1A1, GUCY1A2, GUCY1B1, 118171662 [GUCY1B])
- GUCY1A1 group -> 3',5'-Cyclic GMP
- 3',5'-Cyclic GMP -> PRKG1
- PRKG1 -> KCNMA1/KCNMB2; PPP1CA group
- PRKG1 -> IRAG1 (phosphorylation)
- IRAG1 -| ITPR1/ITPR2

## Genes
- MYLK4 (118161213): myosin-light-chain kinase [K00907; EC 2.7.11.18]
- MYLK (118169526): myosin-light-chain kinase [K00907; EC 2.7.11.18]
- MYLK3 (118172895): myosin-light-chain kinase [K00907; EC 2.7.11.18]
- 118159632: calmodulin [K02183]
- CALM2 (118163875): calmodulin [K02183]
- CALM1 (118167513): calmodulin [K02183]
- CALML4 (118172034): calmodulin [K02183]
- PRKCA (118175962): classical protein kinase C alpha type [K02677; EC 2.7.11.13]
- ADRA1A (118177522): adrenergic receptor alpha-1A [K04135]
- ADRA1B (118173765): adrenergic receptor alpha-1B [K04136]
- ADRA1D (118166020): adrenergic receptor alpha-1D [K04137]
- AGTR1 (118171499): angiotensin II receptor type 1 [K04166]
- EDNRA (118165681): endothelin receptor type A [K04197]
- AVPR1A (118160586): arginine vasopressin receptor 1A [K04226]
- AVPR1B (118178451): arginine vasopressin receptor 1B [K04227]
- ADORA2A (118175143): adenosine receptor A2a [K04266]
- ADORA2B (118176182): adenosine receptor A2b [K04267]
- PRKACB (118170694): protein kinase A [K04345; EC 2.7.11.11]
- BRAF (118176068): B-Raf proto-oncogene serine/threonine-protein kinase [K04365; EC 2.7.11.1]
- RAF1 (118173461): RAF proto-oncogene serine/threonine-protein kinase [K04366; EC 2.7.11.1]
- MAP2K1 (118172413): mitogen-activated protein kinase kinase 1 [K04368; EC 2.7.12.2]
- MAP2K2 (118155422): mitogen-activated protein kinase kinase 2 [K04369; EC 2.7.12.2]
- MAPK1 (118174807): mitogen-activated protein kinase 1/3 [K04371; EC 2.7.11.24]
- RHOA (118173077): Ras homolog gene family, member A [K04513]
- ROCK1 (118161358): Rho-associated protein kinase 1 [K04514; EC 2.7.11.39]
- GNAS (118176525): guanine nucleotide-binding protein G(s) subunit alpha [K04632]
- 118156017: guanine nucleotide-binding protein G(q) subunit alpha [K04634]
- 118179114: guanine nucleotide-binding protein subunit alpha-11 [K04635]
- GNA13 (118175765): guanine nucleotide-binding protein subunit alpha-13 [K04639]
- CACNA1C (118177892): voltage-dependent calcium channel L type alpha-1C [K04850]
- CACNA1D (118173353): voltage-dependent calcium channel L type alpha-1D [K04851]
- CACNA1S (118178639): voltage-dependent calcium channel L type alpha-1S [K04857]
- KCNMA1 (118169219): potassium large conductance calcium-activated channel subfamily M alpha member 1 [K04936]
- KCNMB2 (118171398): potassium large conductance calcium-activated channel subfamily M beta member 2 [K04938]
- ITPR1 (118173073): inositol 1,4,5-triphosphate receptor type 1 [K04958]
- ITPR2 (118163971): inositol 1,4,5-triphosphate receptor type 2 [K04959]
- 118165842: arginine vasopressin [K05242]
- PLCB4 (118163458): phosphatidylinositol phospholipase C, beta [K05858; EC 3.1.4.11]
- PLCB1 (118163460): phosphatidylinositol phospholipase C, beta [K05858; EC 3.1.4.11]
- PLCB2 (118167846): phosphatidylinositol phospholipase C, beta [K05858; EC 3.1.4.11]
- PRKCD (118173320): novel protein kinase C delta type [K06068; EC 2.7.11.13]
- PPP1CA (118157293): serine/threonine-protein phosphatase PP1 catalytic subunit [K06269; EC 3.1.3.16]
- PPP1CB (118163695): serine/threonine-protein phosphatase PP1 catalytic subunit [K06269; EC 3.1.3.16]
- PPP1CC (118174826): serine/threonine-protein phosphatase PP1 catalytic subunit [K06269; EC 3.1.3.16]
- PPP1R12A (118171593): protein phosphatase 1 regulatory subunit 12A [K06270]
- PRKG1 (118169153): cGMP-dependent protein kinase 1 [K07376; EC 2.7.11.12]
- ARHGEF12 (118177921): Rho guanine nucleotide exchange factor 12 [K07532]
- ADCY1 (118162315): adenylate cyclase 1 [K08041; EC 4.6.1.1]
- ADCY2 (118163157): adenylate cyclase 2 [K08042; EC 4.6.1.1]
- ADCY3 (118164854): adenylate cyclase 3 [K08043; EC 4.6.1.1]
- ADCY5 (118170351): adenylate cyclase 5 [K08045; EC 4.6.1.1]
- ADCY7 (118172481): adenylate cyclase 7 [K08047; EC 4.6.1.1]
- ADCY8 (118161903): adenylate cyclase 8 [K08048; EC 4.6.1.1]
- ADCY9 (118174600): adenylate cyclase 9 [K08049; EC 4.6.1.1]
- MYH11 (118174080): myosin heavy chain 9/10/11/14 [K10352]
- MYH9 (118174636): myosin heavy chain 9/10/11/14 [K10352]
- MYH10 (118175925): myosin heavy chain 9/10/11/14 [K10352]
- GUCY1A1 (118165437): guanylate cyclase soluble subunit alpha [K12318; EC 4.6.1.2]
- GUCY1A2 (118167715): guanylate cyclase soluble subunit alpha [K12318; EC 4.6.1.2]
- GUCY1B1 (118165438): guanylate cyclase soluble subunit beta [K12319; EC 4.6.1.2]
- 118171662: guanylate cyclase soluble subunit beta [K12319; EC 4.6.1.2]
- CALD1 (118178256): caldesmon [K12327]
- PPP1R12B (118178605): protein phosphatase 1 regulatory subunit 12B [K12329]
- NPPC (118171490): natriuretic peptide C [K12336]
- IRAG1 (118167903): inositol 1,4,5-triphosphate receptor-associated 1 [K12337]
- MYL9 (118176989): myosin regulatory light chain 9 [K12755]
- 118168529: cytosolic phospholipase A2 epsilon-like isoform X1 [K16342; EC 3.1.1.4]
- PLA2G6 (118174141): calcium-independent phospholipase A2 [K16343; EC 3.1.1.4]
- ROCK2 (118165309): Rho-associated protein kinase 2 [K17388; EC 2.7.11.39]
- PRKCE (118164284): novel protein kinase C epsilon type [K18050; EC 2.7.11.13]
- PRKCQ (118177022): novel protein kinase C theta type [K18052; EC 2.7.11.13]
- PRKCB (118174186): classical protein kinase C beta type [K19662; EC 2.7.11.13]
